Streptomycin biosynthesis - Mycolicibacterium anyangense
KEGG pathway many00521
Organism: Mycolicibacterium anyangense (Prokaryotes > Bacteria > Actinomycetota > Mycolicibacterium)
Derived from the reference map by orthology, which does not show that the pathway is active here.
Class: Metabolism > Biosynthesis of other secondary metabolites

[dTDP-L-Rha biosynthesis, Glc-1P => dTDP-L-Rha (module M00793, complete in this genome)]
1) D-Glucose 1-phosphate => dTDP-glucose. dTTP + D-Glucose 1-phosphate <=> Diphosphate + dTDP-glucose (R02328, EC 2.7.7.24). Catalysed by glucose-1-phosphate thymidylyltransferase: MANY_23450.
2) dTDP-glucose => dTDP-4-oxo-6-deoxy-D-glucose. dTDP-glucose <=> dTDP-4-oxo-6-deoxy-D-glucose + H2O (R06513, EC 4.2.1.46). Catalysed by dTDP-glucose 4,6-dehydratase: MANY_23440, rmlB1 (MANY_50270).
3) dTDP-4-oxo-6-deoxy-D-glucose <=> dTDP-4-dehydro-beta-L-rhamnose (R06514, EC 5.1.3.13). Catalysed by dTDP-4-dehydrorhamnose 3,5-epimerase/reductase: MANY_23430.
4) dTDP-4-dehydro-beta-L-rhamnose => dTDP-L-rhamnose. dTDP-L-rhamnose + NADP+ <=> dTDP-4-dehydro-beta-L-rhamnose + NADPH + H+ (R02777, EC 1.1.1.133). Catalysed by dTDP-4-dehydrorhamnose reductase: rmlD (MANY_52630); dTDP-4-dehydrorhamnose 3,5-epimerase/reductase: MANY_23430.

[Further reactions]
- D-Glucose 1-phosphate <=> D-Glucose 6-phosphate (R08639, EC 5.4.2.2). Catalysed by phosphoglucomutase: pgm (MANY_01210).
- D-Glucose 6-phosphate <=> 1D-myo-Inositol 3-phosphate (R07324, EC 5.5.1.4). Catalysed by myo-inositol-1-phosphate synthase: MANY_38920.
- 1D-myo-Inositol 3-phosphate => myo-Inositol. 1D-myo-Inositol 3-phosphate + H2O <=> myo-Inositol + Orthophosphate (R01187, EC 3.1.3.25). Catalysed by myo-inositol-1(or 4)-monophosphatase: suhB (MANY_07250), MANY_09950, impA (MANY_11670).
- myo-Inositol => 2,4,6/3,5-Pentahydroxycyclohexanone. myo-Inositol + NAD+ <=> 2,4,6/3,5-Pentahydroxycyclohexanone + NADH + H+ (R01183, EC 1.1.1.18). Catalysed by myo-inositol 2-dehydrogenase / D-chiro-inositol 1-dehydrogenase: MANY_20620, iolG (MANY_20760).
- D-Glucose => D-Glucose 6-phosphate. ATP + D-Glucose <=> ADP + D-Glucose 6-phosphate (R00299, EC 2.7.1.2). Catalysed by glucokinase: MANY_49250.

[Modules complete in this genome]
- dTDP-L-Rha biosynthesis, Glc-1P => dTDP-L-Rha (M00793)
